N-acetylmuramate degradation in Levilactobacillus namurensis DSM 19117

Class: Amino-sugar metabolism. Proteins placed by automatic annotation (unreviewed entries).

Member: N-acetylmuramic acid 6-phosphate etherase (EC 4.2.1.126). Genes: murQ (FD30_GL002195, A0A0R1JTE8)
  N-acetyl-D-muramate 6-phosphate + H2O = N-acetyl-D-glucosamine 6-phosphate + (R)-lactate [RHEA:26410]
